Pyruvate metabolism in unclassified Oscillibacter (metagenomic species pangenome msp_0435)
Subsystem of Gut microbiome atlas model msp_0435, a genome-scale metabolic model of unclassified Oscillibacter (metagenomic species pangenome msp_0435). It holds 11 reactions.
The model file names no subsystems; reactions are grouped by the subsystem or pathway that their identifiers have in BiGG, VMH, KEGG or MetaCyc, so a group may be only a fragment of its pathway.

1. (S)-Lactate:ferricytochrome-c 2-oxidoreductase, EC 1.1.2.3
   2 Cytochrome c3+ + L-Lactate -> Pyruvate + 2 H+ + 2 Cytochrome c2+  (cytosol)

2. (S)-Malate:NADP+ oxidoreductase(oxaloacetate-decarboxylating), EC 1.1.1.38, 1.1.1.39, 1.1.1.40, 4.1.1.3
   NAD + L-Malate <-> NADH + CO2 + Pyruvate  (cytosol)

3. (S)-Malate:NADP+ oxidoreductase(oxaloacetate-decarboxylating), EC 1.1.1.38, 1.1.1.39, 1.1.1.40, 4.1.1.3
   NADP + L-Malate <-> NADPH + CO2 + Pyruvate  (cytosol)

4. (R)-Lactate:NAD+ oxidoreductase, EC 1.1.1.28
   NADH + Pyruvate + H+ -> NAD + D-Lactate  (cytosol)

5. ATP:pyruvate,orthophosphate phosphotransferase, EC 2.7.9.1
   PPi + AMP + Phosphoenolpyruvate -> ATP + Phosphate + Pyruvate + H+  (cytosol)

6. Oxaloacetate carboxy-lyase, EC 4.1.1.3
   Oxaloacetate + H+ -> CO2 + Pyruvate  (cytosol)

7. Acetyl-CoA:propanoate CoA-transferase, EC 2.8.3.1
   Acetyl-CoA + Propionate <-> Acetate + Propionyl-CoA  (cytosol)

8. S-(2-Hydroxyacyl)glutathione hydrolase, EC 3.1.2.6
   H2O + (R)-S-Lactoylglutathione -> GSH + H+ + D-Lactate  (cytosol)

9. NTP:pyruvate O2-phosphotransferase, EC 2.7.1.40
   Phosphoenolpyruvate + NDP -> Pyruvate + NTP  (cytosol)

10. (R)-S-Lactoylglutathione methylglyoxal-lyase (isomerizing), EC 4.4.1.5
   (R)-S-Lactoylglutathione -> GSH + 2-Oxopropanal  (cytosol)

11. (R)-Lactaldehyde:NAD+ oxidoreductase, EC 1.1.1.78, 1.1.1.79, 1.1.1.21
   NADH + H+ + 2-Oxopropanal -> NAD + D-Lactaldehyde  (cytosol)